Phospholipid metabolism in Kribbella kalugense

Class: Lipid metabolism. Proteins placed by automatic annotation (unreviewed entries).

Other members. Genes: EV650_2037 (A0A4R7ZZD2), EV650_1850 (A0A4R8A433)
